# Cyanoamino acid metabolism - Qipengyuania aurantiaca
KEGG pathway qar00460
Organism: Qipengyuania aurantiaca (Prokaryotes > Bacteria > Alphaproteobacteria > Qipengyuania)
Genes are placed on KEGG's reference pathway by orthology. The organism may not use every step.
Only part of this genome's gene assignments is listed here.
Class: Metabolism > Metabolism of other amino acids

Reactions
alpha-Aminopropiononitrile => Alanine. alpha-Aminopropiononitrile + 2 H2O <=> Alanine + Ammonia (R03542, EC 3.5.5.1). Catalysed by nitrilase: K3148_13440.
gamma-Amino-gamma-cyanobutanoate => Glutamate. gamma-Amino-gamma-cyanobutanoate + 2 H2O <=> Glutamate + Ammonia (R01887, EC 3.5.5.1). Catalysed by nitrilase: K3148_13440.
L-Asparagine => L-Aspartate. L-Asparagine + H2O <=> L-Aspartate + Ammonia (R00485, EC 3.5.1.1). Catalysed by L-asparaginase: K3148_09195; L-asparaginase / beta-aspartyl-peptidase: K3148_03540, K3148_08370.
3-Cyano-L-alanine => gamma-Glutamyl-beta-cyanoalanine. 3-Cyano-L-alanine + L-Glutamate <=> gamma-Glutamyl-beta-cyanoalanine + H2O (R03970, EC 2.3.2.2). Catalysed by gamma-glutamyltranspeptidase / glutathione hydrolase: ggt (K3148_05540).
3-Aminopropiononitrile => gamma-Glutamyl-beta-aminopropiononitrile. 3-Aminopropiononitrile + L-Glutamate <=> gamma-Glutamyl-beta-aminopropiononitrile + H2O (R03971, EC 2.3.2.2). Catalysed by gamma-glutamyltranspeptidase / glutathione hydrolase: ggt.
Dhurrin => (S)-4-Hydroxymandelonitrile. Dhurrin + H2O <=> (S)-4-Hydroxymandelonitrile + beta-D-Glucose (R10035, EC 3.2.1.21). Catalysed by beta-glucosidase: K3148_02995, K3148_08635.
Glycine <=> L-Serine. 5,10-Methylenetetrahydrofolate + Glycine + H2O <=> Tetrahydrofolate + L-Serine (R00945, EC 2.1.2.1). Catalysed by glycine hydroxymethyltransferase: K3148_11810.
Prunasin => Mandelonitrile. Prunasin + H2O <=> Mandelonitrile + D-Glucose (R02558, EC 3.2.1.21). Catalysed by beta-glucosidase: K3148_02995, K3148_08635.
Amygdalin => Prunasin. Prunasin + D-Glucose <=> Amygdalin + H2O (R02985, EC 3.2.1.21). Catalysed by beta-glucosidase: K3148_02995, K3148_08635.
Lotaustralin => (2R)-2-Hydroxy-2-methylbutanenitrile. Lotaustralin + H2O <=> (2R)-2-Hydroxy-2-methylbutanenitrile + beta-D-Glucose (R10039, EC 3.2.1.21). Catalysed by beta-glucosidase: K3148_02995, K3148_08635.
Linamarin => Acetone cyanohydrin. Linamarin + H2O <=> Acetone cyanohydrin + beta-D-Glucose (R10040, EC 3.2.1.21). Catalysed by beta-glucosidase: K3148_02995, K3148_08635.
